Organism: Chryseobacterium piperi. Proteins placed by automatic annotation (unreviewed entries).

Member: glucuronate isomerase (EC 5.3.1.12). Genes: uxaC (IQ37_12120, A0A086B9P6)
  D-glucuronate = D-fructuronate [RHEA:13049]
  aldehydo-D-galacturonate = keto-D-tagaturonate [RHEA:27702]
Member: mannonate dehydratase (EC 4.2.1.8). Genes: uxuA (IQ37_12115, A0A086B9P5)
  D-mannonate = 2-dehydro-3-deoxy-D-gluconate + H2O [RHEA:20097]

Pathway: pentose and glucuronate interconversion (carbohydrate metabolism) in Chryseobacterium piperi.
